# Rnf19b
Organism: Rattus norvegicus (translated from human by orthology)
Identifier: A0A0G2K6H9

Regulation collected from pathway and interaction resources:
- Ube2l3 activates Rnf19b [HINT, SIGNOR, SPIKE; PMID 16709802, 29643511]
- Ube2e2 activates Rnf19b [SIGNOR; PMID 16709802]
- Ezh2 induces transcription of Rnf19b [IntAct; PMID 25417162]
- Foxp3 regulates transcription of Rnf19b [HTRIdb; PMID 20554955]
- Binding partners, no direction known: Ap1m1 [HINT, HuRI, IntAct; PMID 33961781, 32296183]